# Nucleotide excision repair - Streptomyces sirii
KEGG pathway ssir03420
Organism: Streptomyces sirii (Prokaryotes > Bacteria > Actinomycetota > Streptomyces)
Genes are placed on KEGG's reference pathway by orthology. The organism may not use every step.
Only part of this genome's gene assignments is listed here.
Class: Genetic Information Processing > Replication and repair

[Genes]
- ligA (WAB15_28605): DNA ligase (NAD+) [K01972; EC 6.5.1.2]
- polA (WAB15_11250): DNA polymerase I [K02335; EC 2.7.7.7]
- uvrB (WAB15_11100): excinuclease ABC subunit B [K03702]
- uvrC (WAB15_11015): excinuclease ABC subunit C [K03703]
- mfd (WAB15_17240): transcription-repair coupling factor (superfamily II helicase) [K03723; EC 5.6.2.4]
